Purine synthesis in Pseudomonas putida PC2
Subsystem of AGORA2 Pseudomonas putida PC2, a genome-scale metabolic model of Pseudomonas putida PC2, version 2.01. It holds 12 reactions and 11 genes.
Reactions are grouped by the subsystem they have in other AGORA2 strains.

- N6-(1,2-Dicarboxyethyl)-AMP ⇌ AMP + Fumarate in the cytoplasm. adenylsuccinate lyase (EC 4.3.2.2), encoded by Pseudomonas_putida_PC2__.RAST.CDS.2369. Rhea 16856; KEGG R01083; MetaNetX MNXR95493.
- (S)-2-[5-Amino-1-(5-phospho-D-ribosyl)imidazole-4-carboxamido]succinate ⇌ 5-Amino-1-(5-Phospho-D-ribosyl)imidazole-4-carboxamide + Fumarate in the cytoplasm. adenylosuccinate lyase (EC 4.3.2.2), encoded by Pseudomonas_putida_PC2__.RAST.CDS.2369. MetaNetX MNXR95494.
- 10-Formyltetrahydrofolate + 5-Amino-1-(5-Phospho-D-ribosyl)imidazole-4-carboxamide ⇌ 5-Formamido-1-(5-phospho-D-ribosyl)imidazole-4-carboxamide + 5,6,7,8-Tetrahydrofolate in the cytoplasm. Phosphoribosylaminoimidazolecarboxamide Formyltransferase (EC 2.1.2.3), encoded by Pseudomonas_putida_PC2__.RAST.CDS.5014 and Pseudomonas_putida_PC2__.RAST.CDS.5014. Rhea 22195; KEGG R04560; MetaNetX MNXR95639.
- H2O + IMP ⇌ 5-Formamido-1-(5-phospho-D-ribosyl)imidazole-4-carboxamide in the cytoplasm. IMP Cyclohydrolase (EC 2.1.2.3, 3.5.4.10), encoded by Pseudomonas_putida_PC2__.RAST.CDS.5014 and Pseudomonas_putida_PC2__.RAST.CDS.5014. Rhea 18448; KEGG R01127; MetaNetX MNXR100783.
- L-glutamine + H2O + 5-Phospho-alpha-D-ribose 1-diphosphate → L-glutamate + Diphosphate + 5-Phospho-beta-D-ribosylamine in the cytoplasm. Glutamine Phosphoribosyldiphosphate Amidotransferase (EC 2.4.2.14), encoded by Pseudomonas_putida_PC2__.RAST.CDS.2080. Rhea 14908; KEGG R01072; MetaNetX MNXR100287.
- ATP + Glycine + 5-Phospho-beta-D-ribosylamine → ADP + N1-(5-Phospho-D-ribosyl)glycinamide + H+ + phosphate in the cytoplasm. phosphoribosylglycinamide synthetase (EC 6.3.4.13), encoded by Pseudomonas_putida_PC2__.RAST.CDS.5015. MetaNetX MNXR69784.
- 10-Formyltetrahydrofolate + N1-(5-Phospho-D-ribosyl)glycinamide → N2-Formyl-N1-(5-phospho-D-ribosyl)glycinamide + H+ + 5,6,7,8-Tetrahydrofolate in the cytoplasm. phosphoribosylglycinamide formyltransferase, irreversible (EC 2.1.2.2), encoded by Pseudomonas_putida_PC2__.RAST.CDS.1850. MetaNetX MNXR2551.
- ATP + N2-Formyl-N1-(5-phospho-D-ribosyl)glycinamide + L-glutamine + H2O → ADP + 2-(Formamido)-N1-(5-phospho-D-ribosyl)acetamidine + L-glutamate + H+ + phosphate in the cytoplasm. Phosphoribosylformylglycinamidine Synthase (EC 6.3.5.3), encoded by Pseudomonas_putida_PC2__.RAST.CDS.1565 and Pseudomonas_putida_PC2__.RAST.CDS.1565 and unknown gene. MetaNetX MNXR103165.
- ATP + 2-(Formamido)-N1-(5-phospho-D-ribosyl)acetamidine → ADP + 5-amino-1-(5-phospho-D-ribosyl)imidazole + 2 H+ + phosphate in the cytoplasm. phosphoribosylaminoimidazole synthase (EC 6.3.3.1), encoded by Pseudomonas_putida_PC2__.RAST.CDS.1851. MetaNetX MNXR103157.
- 5-amino-1-(5-phospho-D-ribosyl)imidazole + ATP + Bicarbonate → 5-amino-1-(5-phospho-D-ribosyl)imidazole-4-carboxylate + ADP + H+ + phosphate in the cytoplasm. Phosphoribosylaminoimidazole carboxylase (EC 4.1.1.21), encoded by Pseudomonas_putida_PC2__.RAST.CDS.368 and Pseudomonas_putida_PC2__.RAST.CDS.367. MetaNetX MNXR79878.
- 5-amino-1-(5-phospho-D-ribosyl)imidazole-4-carboxylate + L-aspartate + ATP → (S)-2-[5-Amino-1-(5-phospho-D-ribosyl)imidazole-4-carboxamido]succinate + ADP + H+ + phosphate in the cytoplasm. phosphoribosylaminoimidazolesuccinocarboxamide synthase (EC 6.3.2.6), encoded by Pseudomonas_putida_PC2__.RAST.CDS.4367. MetaNetX MNXR103158.
- ATP + Formate + N1-(5-Phospho-D-ribosyl)glycinamide → ADP + N2-Formyl-N1-(5-phospho-D-ribosyl)glycinamide + H+ + phosphate in the cytoplasm. GAR transformylase-T (EC 2.1.2.-), encoded by Pseudomonas_putida_PC2__.RAST.CDS.1595. MetaNetX MNXR2552.